Pathway: Aminoacyl-tRNA biosynthesis - Thermaerobacter marianensis
KEGG pathway tmr00970
Organism: Thermaerobacter marianensis (Prokaryotes > Bacteria > Clostridia > Thermaerobacter)
The steps and any description are KEGG's general ones. This genome's genes are matched to them by orthology.
Class: Genetic Information Processing > Translation

Reactions
- L-Asparaginyl-tRNA(Asn) => L-Aspartyl-tRNA(Asn). L-Asparaginyl-tRNA(Asn) + L-Glutamate + Orthophosphate + ADP <=> L-Aspartyl-tRNA(Asn) + L-Glutamine + ATP + H2O (R04212, EC 6.3.5.6). Catalysed by aspartyl-tRNA(Asn)/glutamyl-tRNA(Gln) amidotransferase subunit A: Tmar_0491; aspartyl-tRNA(Asn)/glutamyl-tRNA(Gln) amidotransferase subunit B: Tmar_0301; aspartyl-tRNA(Asn)/glutamyl-tRNA(Gln) amidotransferase subunit C: Tmar_0299.
- L-Glutamate => L-Glutamyl-tRNA(Gln). ATP + L-Glutamate + tRNA(Gln) <=> AMP + Diphosphate + L-Glutamyl-tRNA(Gln) (R03651, EC 6.1.1.24). Catalysed by nondiscriminating glutamyl-tRNA synthetase: Tmar_0077.
- Glutaminyl-tRNA => L-Glutamyl-tRNA(Gln). Glutaminyl-tRNA + L-Glutamate + Orthophosphate + ADP <=> L-Glutamyl-tRNA(Gln) + L-Glutamine + ATP + H2O (R03905, EC 6.3.5.7). Catalysed by aspartyl-tRNA(Asn)/glutamyl-tRNA(Gln) amidotransferase subunit A: Tmar_0491; aspartyl-tRNA(Asn)/glutamyl-tRNA(Gln) amidotransferase subunit B: Tmar_0301; aspartyl-tRNA(Asn)/glutamyl-tRNA(Gln) amidotransferase subunit C: Tmar_0299.
- L-Glutamate => L-Glutamyl-tRNA(Glu). tRNA(Glu) + L-Glutamate + ATP <=> L-Glutamyl-tRNA(Glu) + Diphosphate + AMP (R05578, EC 6.1.1.24). Catalysed by nondiscriminating glutamyl-tRNA synthetase: Tmar_0077.

Other genes on the map
- Tmar_R0014: tRNA-Ala [K14218]
- Tmar_R0023: tRNA-Ala [K14218]
- Tmar_R0035: tRNA-Ala [K14218]
- Tmar_R0044: tRNA-Ala [K14218]
- Tmar_R0003: tRNA-Arg [K14219]
- Tmar_R0004: tRNA-Ala [K14219]
- Tmar_R0006: tRNA-Arg [K14219]
- Tmar_R0050: tRNA-Arg [K14219]
- Tmar_R0054: tRNA-Arg [K14219]
- Tmar_R0017: tRNA-Asn [K14220]
- Tmar_R0061: tRNA-Asp [K14221]
- Tmar_R0033: tRNA-Cys [K14222]
- Tmar_R0010: tRNA-Gln [K14223]
- Tmar_R0048: tRNA-Gln [K14223]
- Tmar_R0011: tRNA-Glu [K14224]
- Tmar_R0043: tRNA-Glu [K14224]
- Tmar_R0032: tRNA-Gly [K14225]
- Tmar_R0040: tRNA-Gly [K14225]
- Tmar_R0045: tRNA-Gly [K14225]
- Tmar_R0051: tRNA-Gly [K14225]
- Tmar_R0049: tRNA-His [K14226]
- Tmar_R0013: tRNA-Ile [K14227]
- Tmar_R0022: tRNA-Ile [K14227]
- Tmar_R0018: tRNA-Leu [K14228]
- Tmar_R0027: tRNA-Leu [K14228]
- Tmar_R0028: tRNA-Leu [K14228]
- Tmar_R0029: tRNA-Leu [K14228]
- Tmar_R0046: tRNA-Leu [K14228]
- Tmar_R0019: tRNA-Lys [K14229]
- Tmar_R0047: tRNA-Lys [K14229]
- Tmar_R0020: tRNA-Met [K14230]
- Tmar_R0057: tRNA-Met [K14230]
- Tmar_R0031: tRNA-Phe [K14231]
- Tmar_R0036: tRNA-Pro [K14232]
- Tmar_R0038: tRNA-Pro [K14232]
- Tmar_R0052: tRNA-Pro [K14232]
- Tmar_R0001: tRNA-Ser [K14233]
- Tmar_R0002: tRNA-Ser [K14233]
- Tmar_R0007: tRNA-Ser [K14233]
- Tmar_R0008: tRNA-Ser [K14233]
- Tmar_R0056: tRNA-Thr [K14234]
- Tmar_R0059: tRNA-Thr [K14234]
- Tmar_R0060: tRNA-Thr [K14234]
- Tmar_R0055: tRNA-Trp [K14235]
- Tmar_R0058: tRNA-Tyr [K14236]
- Tmar_R0030: tRNA-Val [K14237]
- Tmar_R0034: tRNA-Val [K14237]
- Tmar_R0041: tRNA-Val [K14237]
- Tmar_R0026: tRNA-Sec [K14238]
- Tmar_0300: aspartyl/glutamyl-tRNA(Asn/Gln) amidotransferase subunit
